UMP biosynthesis via salvage pathway in Vallitalea pronyensis

Class: Pyrimidine metabolism. Proteins placed by automatic annotation (unreviewed entries).

Sub-pathway: UMP from uracil
Step 1 of 1: uracil phosphoribosyltransferase (EC 2.4.2.9). Genes: upp (HZI73_23440, A0A8J8MNM9)
  UMP + diphosphate = 5-phospho-alpha-D-ribose 1-diphosphate + uracil [RHEA:13017]

Sub-pathway: UMP from uridine
Step 1 of 1: uridine/cytidine kinase (EC 2.7.1.48). Genes: udk (HZI73_25690, A0A8J8SJE6)
  cytidine + ATP = CMP + ADP + H(+) [RHEA:24674]
  uridine + ATP = UMP + ADP + H(+) [RHEA:16825]
